Tricarboxylic acid cycle in Mesorhizobium tamadayense

Class: Carbohydrate metabolism. Proteins placed by automatic annotation (unreviewed entries).

Sub-pathway: isocitrate from oxaloacetate
Step 1 of 2: citrate synthase (unknown stereospecificity) (EC 2.3.3.16); citrate (Si)-synthase (EC 2.3.3.1). Genes: gltA (EH240_18605, A0A3P3FKT2)
  oxaloacetate + acetyl-CoA + H2O = citrate + CoA + H(+) [RHEA:16845]
Step 2 of 2: aconitate hydratase (EC 4.2.1.3); 2-methylisocitrate dehydratase (EC 4.2.1.99). Genes: acnA (EH240_12100, A0A3P3FXA3)
  citrate = D-threo-isocitrate [RHEA:10336]
  (2S,3R)-3-hydroxybutane-1,2,3-tricarboxylate = 2-methyl-cis-aconitate + H2O [RHEA:17941]

Sub-pathway: succinate from succinyl-CoA (ligase route)
Step 1 of 1: succinate--CoA ligase (ADP-forming) (EC 6.2.1.5); succinate--CoA ligase (GDP-forming) (EC 6.2.1.4). Genes: sucD (EH240_11595, A0A3P3FVV1)
  succinate + ATP + CoA = succinyl-CoA + ADP + phosphate [RHEA:17661]
  GTP + succinate + CoA = succinyl-CoA + GDP + phosphate [RHEA:22120]
Step 1 of 1: succinate--CoA ligase (ADP-forming) (EC 6.2.1.5); succinate--CoA ligase (GDP-forming) (EC 6.2.1.4); malate--CoA ligase (EC 6.2.1.9). Genes: sucC (EH240_36870, A0A3P3EJQ3), sucC (EH240_11570, A0A3P3FVI4)
  succinate + ATP + CoA = succinyl-CoA + ADP + phosphate [RHEA:17661]
  GTP + succinate + CoA = succinyl-CoA + GDP + phosphate [RHEA:22120]
  (S)-malate + ATP + CoA = (S)-malyl-CoA + ADP + phosphate [RHEA:26193]

Sub-pathway: fumarate from succinate (eukaryal route)
Step 1 of 1: succinate dehydrogenase (EC 1.3.5.1). Genes: EH240_11745 (A0A3P3FVL3), EH240_11755 (A0A3P3FX43)
  a quinone + succinate = fumarate + a quinol [RHEA:40523]

Sub-pathway: (S)-malate from fumarate
Step 1 of 1: fumarate hydratase (EC 4.2.1.2). Genes: fumC (EH240_33770, A0A3P3EUC7)
  (S)-malate = fumarate + H2O [RHEA:12460]

Not placed at a step:
Other members. Genes: EH240_27320 (A0A3P3F7H3), sdhD (EH240_11740, A0A3P3FVL6), EH240_00365 (A0A3P3GBA8)
